L-histidine biosynthesis in Cognatundibacterium oligocarboniphilum

Class: Amino-acid biosynthesis. Proteins placed by automatic annotation (unreviewed entries).

Sub-pathway: L-histidine from 5-phospho-alpha-D-ribose 1-diphosphate
Step 1 of 9: ATP phosphoribosyltransferase (EC 2.4.2.17). Genes: hisG (HV832_00410, A0A850QHP3)
  1-(5-phospho-beta-D-ribosyl)-ATP + diphosphate = 5-phospho-alpha-D-ribose 1-diphosphate + ATP [RHEA:18473]
Step 2 of 9: phosphoribosyl-ATP diphosphatase (EC 3.6.1.31). Genes: hisE (HV832_00365, A0A850Q9N4)
  1-(5-phospho-beta-D-ribosyl)-ATP + H2O = 1-(5-phospho-beta-D-ribosyl)-5'-AMP + diphosphate + H(+) [RHEA:22828]
Step 3 of 9: phosphoribosyl-AMP cyclohydrolase (EC 3.5.4.19); phosphoribosyl-ATP diphosphatase (EC 3.6.1.31). Genes: hisI (HV832_00370, A0A850Q7S3)
  1-(5-phospho-beta-D-ribosyl)-5'-AMP + H2O = 1-(5-phospho-beta-D-ribosyl)-5-[(5-phospho-beta-D-ribosylamino)methylideneamino]imidazole-4-carboxamide [RHEA:20049]
  1-(5-phospho-beta-D-ribosyl)-ATP + H2O = 1-(5-phospho-beta-D-ribosyl)-5'-AMP + diphosphate + H(+) [RHEA:22828]
Step 4 of 9: 1-(5-phosphoribosyl)-5-[(5-phosphoribosylamino)methylideneamino]imidazole-4-carboxamide isomerase (EC 5.3.1.16). Genes: hisA (HV832_00380, A0A850QIN0)
  1-(5-phospho-beta-D-ribosyl)-5-[(5-phospho-beta-D-ribosylamino)methylideneamino]imidazole-4-carboxamide = 5-[(5-phospho-1-deoxy-D-ribulos-1-ylimino)methylamino]-1-(5-phospho-beta-D-ribosyl)imidazole-4-carboxamide [RHEA:15469]
Step 5 of 9: imidazole glycerol-phosphate synthase (EC 4.3.2.10). Genes: hisF (HV832_00375, A0A850QFY7)
  5-[(5-phospho-1-deoxy-D-ribulos-1-ylimino)methylamino]-1-(5-phospho-beta-D-ribosyl)imidazole-4-carboxamide + L-glutamine = D-erythro-1-(imidazol-4-yl)glycerol 3-phosphate + 5-amino-1-(5-phospho-beta-D-ribosyl)imidazole-4-carboxamide + L-glutamate + H(+) [RHEA:24793]
Step 5 of 9: imidazole glycerol-phosphate synthase (EC 4.3.2.10); glutaminase (EC 3.5.1.2). Genes: hisH (HV832_00385, A0A850QFW4)
  5-[(5-phospho-1-deoxy-D-ribulos-1-ylimino)methylamino]-1-(5-phospho-beta-D-ribosyl)imidazole-4-carboxamide + L-glutamine = D-erythro-1-(imidazol-4-yl)glycerol 3-phosphate + 5-amino-1-(5-phospho-beta-D-ribosyl)imidazole-4-carboxamide + L-glutamate + H(+) [RHEA:24793]
  L-glutamine + H2O = L-glutamate + NH4(+) [RHEA:15889]
Step 6 of 9: imidazoleglycerol-phosphate dehydratase (EC 4.2.1.19). Genes: hisB (HV832_00390, A0A850QJA4)
  D-erythro-1-(imidazol-4-yl)glycerol 3-phosphate = 3-(imidazol-4-yl)-2-oxopropyl phosphate + H2O [RHEA:11040]
Step 7 of 9: histidinol-phosphate transaminase (EC 2.6.1.9). Genes: hisC (HV832_00395, A0A850QBW9), hisC (HV832_07615, A0A850QEF9)
  L-histidinol phosphate + 2-oxoglutarate = 3-(imidazol-4-yl)-2-oxopropyl phosphate + L-glutamate [RHEA:23744]
Step 9 of 9: histidinol dehydrogenase (EC 1.1.1.23). Genes: hisD (HV832_00405, A0A850QAF3)
  L-histidinol + 2 NAD(+) + H2O = L-histidine + 2 NADH + 3 H(+) [RHEA:20641]

Not placed at a step:
Other members. Genes: hisZ (HV832_10360, A0A850QL20)
